Organism: Leptospira alexanderi serovar Manhao 3 str. L 60. Proteins placed by automatic annotation (unreviewed entries).

Sub-pathway: sirohydrochlorin from precorrin-2
Step 1 of 1: precorrin-2 dehydrogenase (EC 1.3.1.76). Genes: LEP1GSC062_3968 (V6I2W5)
  precorrin-2 + NAD(+) = sirohydrochlorin + NADH + 2 H(+) [RHEA:15613]

Pathway: siroheme biosynthesis (porphyrin-containing compound metabolism) in Leptospira alexanderi serovar Manhao 3 str. L 60.
